Na+-translocating NADH dehydrogenase in Candidatus Uabimicrobium amorphum SRT547

Genome GCF_009002475.1 (Planctomycetota); 7 of 7 orthologous groups present.

- NqrA, Na+-transporting NADH:ubiquinone oxidoreductase, subunit NqrA (COG1726; EC 7.2.1.1): UABAM_RS17185 (WP_151969243.1, 450 aa)
  a ubiquinone + n Na(+)(in) + NADH + H(+) = a ubiquinol + n Na(+)(out) + NAD(+)
- NqrB, Na+-transporting NADH:ubiquinone oxidoreductase, subunit NqrB (COG1805; EC 7.2.1.1): UABAM_RS17190 (WP_151969244.1, 419 aa)
  a ubiquinone + n Na(+)(in) + NADH + H(+) = a ubiquinol + n Na(+)(out) + NAD(+)
- NqrC, Na+-transporting NADH:ubiquinone oxidoreductase, subunit NqrC (COG2869; EC 7.2.1.1): UABAM_RS17195 (WP_151969245.1, 326 aa)
  a ubiquinone + n Na(+)(in) + NADH + H(+) = a ubiquinol + n Na(+)(out) + NAD(+)
- NqrD, Na+-transporting NADH:ubiquinone oxidoreductase, subunit NqrD (COG1347; EC 7.2.1.1): UABAM_RS17200 (WP_151969246.1, 209 aa)
  a ubiquinone + n Na(+)(in) + NADH + H(+) = a ubiquinol + n Na(+)(out) + NAD(+)
- NqrE, Na+-transporting NADH:ubiquinone oxidoreductase, subunit NqrE (COG2209; EC 7.2.1.1): UABAM_RS17205 (WP_151969247.1, 203 aa)
  a ubiquinone + n Na(+)(in) + NADH + H(+) = a ubiquinol + n Na(+)(out) + NAD(+)
- NqrF, Na+-transporting NADH:ubiquinone oxidoreductase, subunit NqrF (COG2871; EC 7.2.1.1): UABAM_RS17210 (WP_151969248.1, 410 aa)
  a ubiquinone + n Na(+)(in) + NADH + H(+) = a ubiquinol + n Na(+)(out) + NAD(+)
- NqrM, Na+-NQR maturation protein NqrM (COG2991): UABAM_RS11610 (WP_151968171.1, 58 aa)
